Organism: Cucumis sativus
Source: MapMan bin assignment (MapMan store resource 536)

Genes assigned to this bin (3):
- csav3_3g032360
- csav3_4g010580
- csav3_7g031330

MapMan bin: Protein biosynthesis > ribosome biogenesis > large ribosomal subunit (LSU) > LSU proteome > component eL6
Identifier: 17.1.2.1.7
Parent bin: Protein biosynthesis > ribosome biogenesis > large ribosomal subunit (LSU) > LSU proteome
